A KEGG organism pathway
Organism: Actinacidiphila reveromycinica (Prokaryotes > Bacteria > Actinomycetota > Actinacidiphila)
Derived from the reference map by orthology, which does not show that the pathway is active here.

Genes
  RVR_803: sialidase-1 [K01186; EC 3.2.1.18]
  RVR_135: beta-mannosidase [K01192; EC 3.2.1.25]
  RVR_9109: glucosylceramidase [K01201; EC 3.2.1.45]
  RVR_9093: alpha-L-fucosidase [K01206; EC 3.2.1.51]
  RVR_9034: N4-(beta-N-acetylglucosaminyl)-L-asparaginase [K01444; EC 3.5.1.26]
  RVR_3487: hexosaminidase [K12373; EC 3.2.1.52]

Name of this pathway: Lysosome - Actinacidiphila reveromycinica
KEGG pathway arev04142
Class: Cellular Processes > Transport and catabolism
